Organism: Crotalus horridus. Proteins placed by automatic annotation (unreviewed entries).

Member: tRNA 4-demethylwyosine synthase (AdoMet-dependent) (EC 4.1.3.44). Genes: T1E4C1
  N(1)-methylguanosine(37) in tRNA(Phe) + pyruvate + S-adenosyl-L-methionine = 4-demethylwyosine(37) in tRNA(Phe) + 5'-deoxyadenosine + L-methionine + CO2 + H2O [RHEA:36347]

Pathway: wybutosine-tRNA(Phe) biosynthesis (trna modification) in Crotalus horridus.
